Tryptophan metabolism - Streptococcus iniae ISNO
KEGG pathway sio00380
Organism: Streptococcus iniae ISNO (Prokaryotes > Bacteria > Bacilli > Streptococcus)
Genes are placed on KEGG's reference pathway by orthology. The organism may not use every step.
Class: Metabolism > Amino acid metabolism

## Reactions
(Indol-3-yl)acetamide => Indole-3-acetate. (Indol-3-yl)acetamide + H2O <=> Indole-3-acetate + Ammonia (R03096, EC 3.5.1.4). Catalysed by amidase: DW64_01305, DW64_04115.
2-Oxoadipate => Glutaryl-CoA. 2-Oxoadipate + CoA + NAD+ <=> Glutaryl-CoA + CO2 + NADH + H+ (R01933, EC 1.2.1.-). Catalysed by dihydrolipoyl dehydrogenase: DW64_03780.
Glutaryl-CoA => Crotonoyl-CoA. Glutaryl-CoA + Electron-transferring flavoprotein <=> Crotonoyl-CoA + Reduced electron-transferring flavoprotein + CO2 (R02488, EC 1.3.8.6). Catalysed by glutaryl-CoA dehydrogenase: DW64_03370.
